One carbon pool by folate - Curtobacterium pomorum
KEGG pathway cpom00670
Organism: Curtobacterium pomorum (Prokaryotes > Bacteria > Actinomycetota > Curtobacterium)
Derived from the reference map by orthology, which does not show that the pathway is active here.
Only part of this genome's gene assignments is listed here.
Class: Metabolism > Metabolism of cofactors and vitamins

[Reactions]
  L-Methionine => S-Adenosyl-L-methionine. Orthophosphate + Diphosphate + S-Adenosyl-L-methionine <=> ATP + L-Methionine + H2O (R00177, EC 2.5.1.6). Catalysed by S-adenosylmethionine synthetase: metK (ACGH48_10810).
  Tetrahydrofolate <=> 5,10-Methylenetetrahydrofolate. [Protein]-S8-aminomethyldihydrolipoyllysine + Tetrahydrofolate <=> Dihydrolipoylprotein + 5,10-Methylenetetrahydrofolate + Ammonia (R04125, EC 2.1.2.10). Catalysed by glycine cleavage system T protein (aminomethyltransferase): gcvT (ACGH48_05000).
  5,10-Methenyltetrahydrofolate => Folinic acid. Folinic acid <=> 5,10-Methenyltetrahydrofolate + H2O (R02300, EC 2.1.2.10). Catalysed by glycine cleavage system T protein (aminomethyltransferase): gcvT.
  10-Formyltetrahydrofolate => Tetrahydrofolate. 10-Formyltetrahydrofolate + H2O <=> Formate + Tetrahydrofolate (R00944, EC 3.5.1.10). Catalysed by formyltetrahydrofolate deformylase: purU (ACGH48_16920).
  10-Formyltetrahydrofolate <=> Tetrahydrofolate. 10-Formyltetrahydrofolate + 1-(5'-Phosphoribosyl)-5-amino-4-imidazolecarboxamide <=> Tetrahydrofolate + 1-(5'-Phosphoribosyl)-5-formamido-4-imidazolecarboxamide (R04560, EC 2.1.2.3). Catalysed by phosphoribosylaminoimidazolecarboxamide formyltransferase / IMP cyclohydrolase: purH (ACGH48_17120).

[Other genes on the map]
  lpdA (ACGH48_09130): dihydrolipoyl dehydrogenase [K00382; EC 1.8.1.4]
